Glycolysis in Penicilliopsis zonata CBS 506.65

Class: Carbohydrate degradation. Proteins placed by automatic annotation (unreviewed entries).

Sub-pathway: D-glyceraldehyde 3-phosphate and glycerone phosphate from D-glucose
Step 1 of 4: hexokinase (EC 2.7.1.1); glucokinase (EC 2.7.1.2). Genes: ASPZODRAFT_154346 (A0A1L9S9L3)
  D-glucose + ATP = D-glucose 6-phosphate + ADP + H(+) [RHEA:17825]
  a D-hexose + ATP = a D-hexose 6-phosphate + ADP + H(+) [RHEA:22740]
  D-fructose + ATP = D-fructose 6-phosphate + ADP + H(+) [RHEA:16125]
Step 1 of 4: hexokinase (EC 2.7.1.1). Genes: ASPZODRAFT_1193691 (A0A1L9S800)
  a D-hexose + ATP = a D-hexose 6-phosphate + ADP + H(+) [RHEA:22740]
  D-fructose + ATP = D-fructose 6-phosphate + ADP + H(+) [RHEA:16125]
Step 2 of 4: glucose-6-phosphate isomerase (EC 5.3.1.9). Genes: pgi (ASPZODRAFT_132692, A0A1L9SHD0)
  alpha-D-glucose 6-phosphate = beta-D-fructose 6-phosphate [RHEA:11816]
Step 3 of 4: 6-phosphofructokinase (EC 2.7.1.11). Genes: ASPZODRAFT_139688 (A0A1L9ST62), ASPZODRAFT_11612 (A0A1L9SU72)
  beta-D-fructose 6-phosphate + ATP = beta-D-fructose 1,6-bisphosphate + ADP + H(+) [RHEA:16109]
Step 4 of 4: fructose-bisphosphate aldolase (EC 4.1.2.13). Genes: ASPZODRAFT_137921 (A0A1L9SUJ0), ASPZODRAFT_56801 (A0A1L9SWJ9)
  beta-D-fructose 1,6-bisphosphate = D-glyceraldehyde 3-phosphate + dihydroxyacetone phosphate [RHEA:14729]

Sub-pathway: D-glyceraldehyde 3-phosphate from glycerone phosphate
Step 1 of 1: triose-phosphate isomerase (EC 5.3.1.1). Genes: ASPZODRAFT_132856 (A0A1L9SHZ3), ASPZODRAFT_138198 (A0A1L9SV26)
  D-glyceraldehyde 3-phosphate = dihydroxyacetone phosphate [RHEA:18585]

Sub-pathway: pyruvate from D-glyceraldehyde 3-phosphate
Step 1 of 5: glyceraldehyde-3-phosphate dehydrogenase (NAD(P)(+)) (phosphorylating) (EC 1.2.1.59). Genes: ASPZODRAFT_23711 (A0A1L9SQH0)
  D-glyceraldehyde 3-phosphate + phosphate + NADP(+) = (2R)-3-phospho-glyceroyl phosphate + NADPH + H(+) [RHEA:10296]
Step 1 of 5: glyceraldehyde-3-phosphate dehydrogenase (phosphorylating) (EC 1.2.1.12); glyceraldehyde-3-phosphate dehydrogenase (NAD(P)(+)) (phosphorylating) (EC 1.2.1.59). Genes: ASPZODRAFT_18770 (A0A1L9S9Y5)
  D-glyceraldehyde 3-phosphate + phosphate + NAD(+) = (2R)-3-phospho-glyceroyl phosphate + NADH + H(+) [RHEA:10300]
Step 3 of 5: phosphoglycerate mutase (2,3-diphosphoglycerate-dependent) (EC 5.4.2.11); phosphoglycerate mutase (2,3-diphosphoglycerate-independent) (EC 5.4.2.12). Genes: ASPZODRAFT_148683 (A0A1L9SW24)
  (2R)-2-phosphoglycerate = (2R)-3-phosphoglycerate [RHEA:15901]
Step 4 of 5: phosphopyruvate hydratase (EC 4.2.1.11). Genes: ASPZODRAFT_70126 (A0A1L9SCV2), ASPZODRAFT_14919 (A0A1L9SK42)
  (2R)-2-phosphoglycerate = phosphoenolpyruvate + H2O [RHEA:10164]
Step 5 of 5: pyruvate kinase (EC 2.7.1.40). Genes: ASPZODRAFT_15617 (A0A1L9SIA8)
  pyruvate + ATP = phosphoenolpyruvate + ADP + H(+) [RHEA:18157]

Not placed at a step:
Other members. Genes: ASPZODRAFT_75354 (A0A1L9S740), ASPZODRAFT_169686 (A0A1L9S7I3), ASPZODRAFT_148121 (A0A1L9SU55), ASPZODRAFT_57467 (A0A1L9SVL6)
